UMP biosynthesis via de novo pathway in Liquorilactobacillus nagelii

Class: Pyrimidine metabolism. Proteins placed by automatic annotation (unreviewed entries).

Sub-pathway: (S)-dihydroorotate from bicarbonate
Step 1 of 3: carbamoyl-phosphate synthase (glutamine-hydrolyzing) (EC 6.3.5.5); glutaminase (EC 3.5.1.2). Genes: carA (BSQ50_04325, A0A3Q8CBU9)
  hydrogencarbonate + L-glutamine + 2 ATP + H2O = carbamoyl phosphate + L-glutamate + 2 ADP + phosphate + 2 H(+) [RHEA:18633]
  L-glutamine + H2O = L-glutamate + NH4(+) [RHEA:15889]
Step 1 of 3: carbamoyl-phosphate synthase (glutamine-hydrolyzing) (EC 6.3.5.5); carbamoyl-phosphate synthase (ammonia) (EC 6.3.4.16). Genes: carB (BSQ50_04330, A0A3S6QUN3)
  hydrogencarbonate + L-glutamine + 2 ATP + H2O = carbamoyl phosphate + L-glutamate + 2 ADP + phosphate + 2 H(+) [RHEA:18633]
  hydrogencarbonate + NH4(+) + 2 ATP = carbamoyl phosphate + 2 ADP + phosphate + 2 H(+) [RHEA:18029]
Step 2 of 3: aspartate carbamoyltransferase (EC 2.1.3.2). Genes: pyrB (BSQ50_04315, A0A3S6QUW8)
  carbamoyl phosphate + L-aspartate = N-carbamoyl-L-aspartate + phosphate + H(+) [RHEA:20013]
Step 3 of 3: dihydroorotase (EC 3.5.2.3). Genes: pyrC (BSQ50_04320, A0A3Q8CC80)
  (S)-dihydroorotate + H2O = N-carbamoyl-L-aspartate + H(+) [RHEA:24296]

Sub-pathway: orotate from (S)-dihydroorotate (NAD(+) route)
Step 1 of 1: dihydroorotate dehydrogenase (NAD(+)) (EC 1.3.1.14). Genes: pyrD (BSQ50_04340, A0A3Q8CLY4)
  (S)-dihydroorotate + NAD(+) = orotate + NADH + H(+) [RHEA:13513]
  (S)-dihydroorotate + A = orotate + AH2 [RHEA:18073]

Sub-pathway: UMP from orotate
Step 1 of 2: orotate phosphoribosyltransferase (EC 2.4.2.10). Genes: pyrE (BSQ50_04350, A0A3Q8CZ58)
  orotidine 5'-phosphate + diphosphate = orotate + 5-phospho-alpha-D-ribose 1-diphosphate [RHEA:10380]
Step 2 of 2: orotidine-5'-phosphate decarboxylase (EC 4.1.1.23). Genes: pyrF (BSQ50_04345, A0A3Q8CBK9)
  orotidine 5'-phosphate + H(+) = UMP + CO2 [RHEA:11596]
